1-deoxy-D-xylulose 5-phosphate biosynthesis in Thalictrum thalictroides

Class: Metabolic intermediate biosynthesis. Proteins placed by automatic annotation (unreviewed entries).

Other members. Genes: FRX31_028032 (A0A7J6VCK8), FRX31_028118 (A0A7J6VDL0), FRX31_018972 (A0A7J6W2P7)
